L-histidine biosynthesis in Beggiatoa alba B18LD

Class: Amino-acid biosynthesis. Proteins placed by automatic annotation (unreviewed entries).

Sub-pathway: L-histidine from 5-phospho-alpha-D-ribose 1-diphosphate
Step 1 of 9: ATP phosphoribosyltransferase (EC 2.4.2.17). Genes: hisG (BegalDRAFT_0722, I3CDE1)
  1-(5-phospho-beta-D-ribosyl)-ATP + diphosphate = 5-phospho-alpha-D-ribose 1-diphosphate + ATP [RHEA:18473]
Step 2 of 9: phosphoribosyl-ATP diphosphatase (EC 3.6.1.31). Genes: hisE (BegalDRAFT_1150, I3CEK9)
  1-(5-phospho-beta-D-ribosyl)-ATP + H2O = 1-(5-phospho-beta-D-ribosyl)-5'-AMP + diphosphate + H(+) [RHEA:22828]
Step 3 of 9: phosphoribosyl-AMP cyclohydrolase (EC 3.5.4.19); phosphoribosyl-ATP diphosphatase (EC 3.6.1.31). Genes: hisI (BegalDRAFT_1152, I3CEL1)
  1-(5-phospho-beta-D-ribosyl)-5'-AMP + H2O = 1-(5-phospho-beta-D-ribosyl)-5-[(5-phospho-beta-D-ribosylamino)methylideneamino]imidazole-4-carboxamide [RHEA:20049]
  1-(5-phospho-beta-D-ribosyl)-ATP + H2O = 1-(5-phospho-beta-D-ribosyl)-5'-AMP + diphosphate + H(+) [RHEA:22828]
Step 4 of 9: 1-(5-phosphoribosyl)-5-[(5-phosphoribosylamino)methylideneamino]imidazole-4-carboxamide isomerase (EC 5.3.1.16). Genes: hisA (BegalDRAFT_1154, I3CEL3)
  1-(5-phospho-beta-D-ribosyl)-5-[(5-phospho-beta-D-ribosylamino)methylideneamino]imidazole-4-carboxamide = 5-[(5-phospho-1-deoxy-D-ribulos-1-ylimino)methylamino]-1-(5-phospho-beta-D-ribosyl)imidazole-4-carboxamide [RHEA:15469]
Step 5 of 9: imidazole glycerol-phosphate synthase (EC 4.3.2.10). Genes: hisF (BegalDRAFT_1153, I3CEL2)
  5-[(5-phospho-1-deoxy-D-ribulos-1-ylimino)methylamino]-1-(5-phospho-beta-D-ribosyl)imidazole-4-carboxamide + L-glutamine = D-erythro-1-(imidazol-4-yl)glycerol 3-phosphate + 5-amino-1-(5-phospho-beta-D-ribosyl)imidazole-4-carboxamide + L-glutamate + H(+) [RHEA:24793]
Step 5 of 9: imidazole glycerol-phosphate synthase (EC 4.3.2.10); glutaminase (EC 3.5.1.2). Genes: hisH (BegalDRAFT_2750, I3CIZ2)
  5-[(5-phospho-1-deoxy-D-ribulos-1-ylimino)methylamino]-1-(5-phospho-beta-D-ribosyl)imidazole-4-carboxamide + L-glutamine = D-erythro-1-(imidazol-4-yl)glycerol 3-phosphate + 5-amino-1-(5-phospho-beta-D-ribosyl)imidazole-4-carboxamide + L-glutamate + H(+) [RHEA:24793]
  L-glutamine + H2O = L-glutamate + NH4(+) [RHEA:15889]
Step 6 of 9: imidazoleglycerol-phosphate dehydratase (EC 4.2.1.19). Genes: hisB (BegalDRAFT_2751, I3CIZ3)
  D-erythro-1-(imidazol-4-yl)glycerol 3-phosphate = 3-(imidazol-4-yl)-2-oxopropyl phosphate + H2O [RHEA:11040]
Step 7 of 9: histidinol-phosphate transaminase (EC 2.6.1.9). Genes: hisC (BegalDRAFT_1228, I3CET5), hisC (BegalDRAFT_1449, I3CFE7)
  L-histidinol phosphate + 2-oxoglutarate = 3-(imidazol-4-yl)-2-oxopropyl phosphate + L-glutamate [RHEA:23744]
Step 8 of 9: histidinol-phosphatase (EC 3.1.3.15). Genes: BegalDRAFT_2019 (I3CGZ2)
  L-histidinol phosphate + H2O = L-histidinol + phosphate [RHEA:14465]
Step 9 of 9: histidinol dehydrogenase (EC 1.1.1.23). Genes: hisD (BegalDRAFT_0102, I3CBN3)
  L-histidinol + 2 NAD(+) + H2O = L-histidine + 2 NADH + 3 H(+) [RHEA:20641]

Not placed at a step:
Other members. Genes: hisZ (BegalDRAFT_0859, I3CDS4)
